Clusters of the STRING functional association network
Organism: Aciduliprofundum boonei T469

Anticodon-binding domain of tRNA ligase, and Aminoacyl-tRNA synthetase, class II (D/K/N): metG, ileS, argS, lysS, ABOO_RS04255, ABOO_RS05950, leuS
DNA replication, and DNA repair: ABOO_RS00005, mutL, rfcS, topA, nth, ABOO_RS02015, radA, fen, radB, rfcL, pcn, polB, ABOO_RS04005, lig, ABOO_RS04135, ABOO_RS04285, ABOO_RS04290, ABOO_RS04295, ABOO_RS04300, ABOO_RS04305, ABOO_RS04310, ABOO_RS04315, ABOO_RS04645, ABOO_RS04810, ABOO_RS04815, rnhB, ABOO_RS04825, ABOO_RS05575, ABOO_RS05935, priL, priS, ABOO_RS06310, ABOO_RS06640, mutS
DNA replication, and DNA damage sensor activity: ABOO_RS00005, mutL, rfcS, topA, nth, ABOO_RS02015, radA, fen, radB, rfcL, pcn, polB, ABOO_RS04005, lig, ABOO_RS04135, ABOO_RS04645, ABOO_RS04810, ABOO_RS04815, rnhB, ABOO_RS04825, ABOO_RS05575, ABOO_RS05935, priL, priS, ABOO_RS06310, ABOO_RS06640, mutS
DNA replication, and DNA damage sensor activity: ABOO_RS00005, mutL, rfcS, topA, ABOO_RS02015, radA, fen, radB, rfcL, pcn, polB, ABOO_RS04005, ABOO_RS04645, ABOO_RS05575, ABOO_RS05935, priL, priS, ABOO_RS06310, ABOO_RS06640, mutS
DNA replication: ABOO_RS00005, rfcS, fen, pcn, polB, ABOO_RS04645, ABOO_RS05935, priL, priS, ABOO_RS06640
DNA replication: fen, pcn, polB, priL, priS
ERCC4 domain, and Response to radiation: topA, ABOO_RS02015, radB, ABOO_RS04005, ABOO_RS05575
Mixed, incl. Double-strand break repair, and Nucleoplasm: ABOO_RS04290, ABOO_RS04295, ABOO_RS04300, ABOO_RS04305, ABOO_RS04310, ABOO_RS04315
Mixed, incl. tRNA wobble uridine modification, and RNA methyltransferase activity: ABOO_RS00365, ABOO_RS00370, ABOO_RS00540, ABOO_RS01090, ABOO_RS03850, ABOO_RS05475, ABOO_RS05780, truD, thpR, ABOO_RS06705, ABOO_RS07715, ABOO_RS07720
tRNA wobble uridine modification, and Methyltransferase complex: ABOO_RS00540, ABOO_RS01090, ABOO_RS03850, ABOO_RS05475, ABOO_RS05780, truD
Mixed, incl. Oxidoreductase activity, acting on CH or CH2 groups, and Adenylate kinase activity: ABOO_RS01510, ABOO_RS02575, cyaB, mptA, pyrG, ABOO_RS04545, ABOO_RS04615, ABOO_RS05860, dcd, ABOO_RS06205, queE, adkA, ABOO_RS07710
Mixed, incl. Pyrimidine nucleoside triphosphate metabolic process, and NUDIX hydrolase: ABOO_RS02575, cyaB, mptA, pyrG, ABOO_RS04545, dcd, queE, ABOO_RS07710
Cobalamin, and Adenylate kinase activity: ABOO_RS01510, ABOO_RS04615, ABOO_RS05860, ABOO_RS06205, adkA
Mixed, incl. Tetratricopeptide repeats, and Nucleoplasm: ABOO_RS00525, ABOO_RS00700, ABOO_RS01185, ABOO_RS02370, ABOO_RS02375, ABOO_RS04685, ABOO_RS05415, ABOO_RS06170, ABOO_RS07825, ABOO_RS07830
Tetratricopeptide repeats, and Nucleoplasm: ABOO_RS00525, ABOO_RS01185, ABOO_RS04685, ABOO_RS05415, ABOO_RS06170
Mixed, incl. NAD kinase, and rRNA processing: ABOO_RS03805, rsmA, Aboo_0760, ABOO_RS03815, ABOO_RS03820
Mixed, incl. ABC-2 family transporter protein, and Transcription regulator PadR, N-terminal: ABOO_RS04095, ABOO_RS04100, ABOO_RS04105, ABOO_RS04110, ABOO_RS04115
Ribonucleoside monophosphate biosynthetic process, and Alanine, aspartate and glutamate metabolism: glyA, folD, guaB, purA, ABOO_RS02150, purC, gcvT, ABOO_RS02420, purN, guaAB, purE, ABOO_RS02940, guaAA, ABOO_RS03110, ABOO_RS03185, fhs, gcvPA, gcvPB, ABOO_RS03665, pyrK, pyrD, hpt, purH, ABOO_RS04370, purQ, purL, purS, ABOO_RS04925, purD, pyrI, pyrB, ftcD, pyrF, purM, purB, pyrE, gdhA, gcvH, purF, ABOO_RS07150, ABOO_RS07180, ABOO_RS07240, ABOO_RS07245, mfnA, pyrC
Ribonucleoside monophosphate biosynthetic process, and Glycine metabolic process: glyA, folD, guaB, purA, purC, gcvT, ABOO_RS02420, purN, guaAB, purE, guaAA, ABOO_RS03185, fhs, gcvPA, gcvPB, pyrK, pyrD, hpt, purH, purQ, purL, purS, purD, pyrB, ftcD, pyrF, purM, purB, pyrE, gdhA, gcvH, purF, ABOO_RS07150, ABOO_RS07180, ABOO_RS07245, pyrC
Ribonucleoside monophosphate biosynthetic process: guaB, purA, purC, ABOO_RS02420, purN, guaAB, purE, guaAA, pyrK, pyrD, hpt, purH, purQ, purL, purS, purD, pyrB, pyrF, purM, purB, pyrE, purF, ABOO_RS07150, pyrC
Purine nucleoside monophosphate biosynthetic process: guaB, purA, purC, ABOO_RS02420, purN, guaAB, purE, guaAA, hpt, purH, purQ, purL, purS, purD, purM, purB, purF
De novo IMP biosynthetic process: purA, purC, purN, purE, purH, purQ, purL, purS, purD, purM, purB, purF
De novo IMP biosynthetic process: purC, purN, purH, purQ, purD, purM, purF
GMP biosynthesis, and Purine salvage: guaB, ABOO_RS02420, guaAB, guaAA, hpt
De novo UMP biosynthetic process: pyrK, pyrD, pyrB, pyrF, pyrE, pyrC
Glycine metabolic process, and Nitrogen metabolism: glyA, folD, gcvT, ABOO_RS03185, fhs, gcvPA, gcvPB, ftcD, gdhA, gcvH, ABOO_RS07180, ABOO_RS07245
Glycine catabolic process: glyA, gcvT, gcvPA, gcvPB, gcvH
Alanine, aspartate and glutamate metabolism: ABOO_RS02150, ABOO_RS03110, ABOO_RS03665, ABOO_RS04370, ABOO_RS04925
Mixed, incl. Pentose phosphate pathway, and Glycolytic process: ABOO_RS00305, ABOO_RS00625, deoC, ABOO_RS00965, prs, glmU, ABOO_RS01440, ABOO_RS01445, glmS, ABOO_RS01455, ABOO_RS01460, ABOO_RS01465, gap, fbp, hxlA, pdxT, rpe, ABOO_RS02500, ABOO_RS02505, tpiA, ABOO_RS02650, rpiA, ABOO_RS02965, pgk, hxlB, ABOO_RS03435, ABOO_RS03555, ABOO_RS03560, ABOO_RS03565, ABOO_RS05460, apgM, ABOO_RS05865, ABOO_RS06445, pdo, ABOO_RS06455, ABOO_RS06475, ABOO_RS06505, ABOO_RS06510, ABOO_RS06515, rimI, eno, pdxS, ABOO_RS07370, ABOO_RS07775, glmM
Pentose phosphate pathway, and Glycolytic process: deoC, ABOO_RS00965, prs, glmU, ABOO_RS01440, ABOO_RS01445, glmS, ABOO_RS01455, ABOO_RS01460, ABOO_RS01465, gap, fbp, hxlA, pdxT, rpe, tpiA, ABOO_RS02650, rpiA, ABOO_RS02965, pgk, hxlB, ABOO_RS03555, ABOO_RS03560, ABOO_RS03565, apgM, ABOO_RS05865, eno, pdxS, ABOO_RS07370, glmM
Pentose phosphate pathway, and Glycolytic process: deoC, ABOO_RS00965, prs, glmU, ABOO_RS01455, gap, fbp, hxlA, pdxT, rpe, tpiA, ABOO_RS02650, rpiA, ABOO_RS02965, pgk, hxlB, ABOO_RS03555, ABOO_RS03560, ABOO_RS03565, apgM, ABOO_RS05865, eno, pdxS, ABOO_RS07370, glmM
Pentose phosphate pathway, and Glycolysis: deoC, gap, fbp, hxlA, rpe, tpiA, ABOO_RS02650, rpiA, ABOO_RS02965, pgk, hxlB, ABOO_RS03555, ABOO_RS03560, ABOO_RS03565, apgM, eno
Glycolytic process, and Aldehyde-lyase activity: deoC, gap, fbp, tpiA, ABOO_RS02650, pgk, ABOO_RS03555, ABOO_RS03560, ABOO_RS03565, apgM, eno
Aldehyde-lyase activity, and Transketolase or transaldolase activity: deoC, fbp, ABOO_RS03555, ABOO_RS03560, ABOO_RS03565
Streptomycin biosynthesis: ABOO_RS00965, glmU, ABOO_RS01455, ABOO_RS05865, glmM
Mixed, incl. SIS domain, and Acetyltransferase (GNAT) domain: ABOO_RS01440, ABOO_RS01445, glmS, ABOO_RS01460, ABOO_RS01465
Mixed, incl. Phosphorelay signal transduction system, and PAS fold: ABOO_RS00305, ABOO_RS00625, ABOO_RS02500, ABOO_RS02505, ABOO_RS03435, ABOO_RS05460, ABOO_RS06445, pdo, ABOO_RS06455, ABOO_RS06475, ABOO_RS07775
Phosphorelay signal transduction system, and PAS fold: ABOO_RS00305, ABOO_RS00625, ABOO_RS02500, ABOO_RS02505, ABOO_RS05460, ABOO_RS07775
FAD/NAD(P)-binding domain, and Cation/H+ exchanger: ABOO_RS03435, ABOO_RS06445, pdo, ABOO_RS06455, ABOO_RS06475
Nicotinate and nicotinamide metabolism, and AAA domain: cobB, nadC, nadA, nadX, ABOO_RS01830, ABOO_RS04185, ABOO_RS04190, ABOO_RS04715, ABOO_RS04720, nadE, ABOO_RS06625
